A KEGG organism pathway
Organism: Epidermidibacterium keratini (Prokaryotes > Bacteria > Actinomycetota > Epidermidibacterium)
Derived from the reference map by orthology, which does not show that the pathway is active here.

Genes
- EK0264_09270: peptidylprolyl isomerase [K03767; EC 5.2.1.8]

This pathway is Viral life cycle - HIV-1 - Epidermidibacterium keratini.
KEGG pathway eke03250
Class: Genetic Information Processing > Information processing in viruses
